Biotin biosynthesis in Pontibacter ramchanderi

Class: Cofactor biosynthesis. Proteins placed by automatic annotation (unreviewed entries).

Sub-pathway: 7,8-diaminononanoate from 8-amino-7-oxononanoate (SAM route)
Step 1 of 1: adenosylmethionine--8-amino-7-oxononanoate transaminase (EC 2.6.1.62). Genes: bioA (BD749_2815, A0A2N3U8A8)
  (8S)-8-amino-7-oxononanoate + S-adenosyl-L-methionine = S-adenosyl-4-methylsulfanyl-2-oxobutanoate + (7R,8S)-7,8-diammoniononanoate [RHEA:16861]

Sub-pathway: biotin from 7,8-diaminononanoate
Step 1 of 2: dethiobiotin synthase (EC 6.3.3.3). Genes: bioD (BD749_2813, A0A2N3U899)
  (7R,8S)-7,8-diammoniononanoate + CO2 + ATP = (4R,5S)-dethiobiotin + ADP + phosphate + 3 H(+) [RHEA:15805]
  (7R,8S)-8-amino-7-(carboxyamino)nonanoate + ATP = (4R,5S)-dethiobiotin + ADP + phosphate + H(+) [RHEA:63684]
Step 2 of 2: biotin synthase (EC 2.8.1.6). Genes: bioB (BD749_2811, A0A2N3U896)
  (4R,5S)-dethiobiotin + (sulfur carrier)-SH + 2 reduced [2Fe-2S]-[ferredoxin] + 2 S-adenosyl-L-methionine = (sulfur carrier)-H + biotin + 2 5'-deoxyadenosine + 2 L-methionine + 2 oxidized [2Fe-2S]-[ferredoxin] [RHEA:22060]
